DTDP-L-rhamnose biosynthesis in Celeribacter persicus

Class: Carbohydrate biosynthesis. Proteins placed by automatic annotation (unreviewed entries).

Member: dTDP-4-dehydrorhamnose 3,5-epimerase (EC 5.1.3.13). Genes: C8N42_111114 (A0A2T5HDW4)
  dTDP-4-dehydro-6-deoxy-alpha-D-glucose = dTDP-4-dehydro-beta-L-rhamnose [RHEA:16969]
Member: dTDP-4-dehydrorhamnose reductase (EC 1.1.1.133). Genes: C8N42_111116 (A0A2T5HDY4)
  dTDP-beta-L-rhamnose + NADP(+) = dTDP-4-dehydro-beta-L-rhamnose + NADPH + H(+) [RHEA:21796]
